Phytohormone action > signalling peptides > CRP (cysteine-rich-peptide) category > RALF/RALFL-peptide activity > receptor CrRLK1L chaperone (LLG)
Magnolia biondii, MapMan bin assignment (PLAZA 5.0)

Identifier: 11.10.2.4.3
Parent bin: Phytohormone action > signalling peptides > CRP (cysteine-rich-peptide) category > RALF/RALFL-peptide activity

Genes assigned to this bin (3):
- MBI14_g12735_MAGBIO
- MBI15_g26859_MAGBIO
- MBI15_g26860_MAGBIO
